Pyrimidine biosynthesis in Alicyclobacillus acidocaldarius sub acidocaldarius Tc-4-1

Genome GCF_000219875.1 (Bacilli); 9 of 10 orthologous groups present.

- PyrB, Asparta (COG0540; Hte carbamoyltransferase, catalytic subunit): TC41_RS05685 (WP_237700040.1, 317 aa)
- AllB, Dihydroorotase (COG0044; EC 3.5.2.3): TC41_RS04560 (WP_041695044.1, 443 aa), TC41_RS05690 (WP_014464057.1, 431 aa)
- PyrD, Dihydroorotate dehydrogenase (COG0167; EC 1.3.5.2): TC41_RS04575 (WP_014463844.1, 357 aa), TC41_RS13805 (WP_014465691.1, 386 aa)
- PyrE, Orotate phosphoribosyltransferase (COG0461; EC 2.4.2.10): TC41_RS05710 (WP_014464061.1, 219 aa)
- PyrF, Orotidine-5'-phosphate decarboxylase (COG0284; EC 4.1.1.23): TC41_RS05705 (WP_237700041.1, 251 aa)
- Adk, Adenylate kinase (COG0563; EC 2.7.4.3): TC41_RS13980 (WP_041695509.1, 216 aa)
- PyrH, Uridylate kinase (COG0528; EC 2.7.4.22): TC41_RS06275 (WP_014464174.1, 244 aa)
- Ndk, Nucleoside diphosphate kinase (COG0105; EC 2.7.4.6): TC41_RS07325 (WP_014464386.1, 152 aa)
- PyrG, CTP synthase (UTP-ammonia lyase) (COG0504; EC 6.3.4.2): TC41_RS14465 (WP_014465808.1, 538 aa)
Not found in this genome: PyrC (COG0418)
